Organism: Arachis duranensis
Source: PlantRegMap
Method: promoter motif matches that lie in conserved elements or pass the FunTFBS conservation filter

Targets with a functional binding site (FunTFBS) (13):
Aradu.J3LFY Aradu.L1VEE Aradu.95XQH Aradu.F48KW Aradu.ZL960 Aradu.13BEB Aradu.F7E59 Aradu.L5P06 Aradu.215DG Aradu.C7MSM Aradu.K3K6M Aradu.FL4SL Aradu.L542Q

Targets with a motif in a conserved element (84):
Aradu.64HDX Aradu.6YN6U Aradu.RP61F Aradu.L6509 Aradu.EDD9R Aradu.ZX8II Aradu.SKS95 Aradu.VS07W Aradu.N4B3B Aradu.V9D7S Aradu.EFH8P Aradu.I8M07 Aradu.FTW0W Aradu.141NL Aradu.UW32B Aradu.A4QZ4 Aradu.N0WEE Aradu.8G4CQ Aradu.CP2NF Aradu.U33U7 Aradu.M7KAA Aradu.K5PGN Aradu.2QR5U Aradu.T5WNW Aradu.EY6X5
Aradu.RZ8EC Aradu.786V9 Aradu.V1MDS Aradu.KAB2Z Aradu.H7KNI Aradu.A2CMF Aradu.1E08A Aradu.8E8GF Aradu.3Y26A Aradu.Y9MVK Aradu.0KF8R Aradu.WP4QF Aradu.1N9W3 Aradu.A3F42 Aradu.12PI4 Aradu.VB823 Aradu.55BLM Aradu.B3VU2 Aradu.DES3N Aradu.JL1VC Aradu.U3X2M Aradu.U6HMB Aradu.2W9TG Aradu.0J9SH Aradu.22UQS
Aradu.IC7S4 Aradu.V7KHD Aradu.HA2KM Aradu.JGT0L Aradu.BZ2JW Aradu.F40D1 Aradu.93CE1 Aradu.28UGC Aradu.5JF96 Aradu.22647 Aradu.D5VFR Aradu.G2VQL Aradu.F2AKD Aradu.8IK9I Aradu.NF6XD Aradu.XT75Q Aradu.56ZRQ Aradu.EC2U8 Aradu.ET8VH Aradu.1U8X3 Aradu.DU63T Aradu.FJZ7Z Aradu.336K6 Aradu.FN83T Aradu.BI6TR
Aradu.S89WL Aradu.L2J91 Aradu.0YP72 Aradu.C9E56 Aradu.TRH94 Aradu.BGP6I Aradu.E7RT1 Aradu.YR7RF Aradu.W0IT8

Regulon: Aradu.60U13 targets
